Mycobacterium syngnathidarum 3a
===============================

Carbohydrate-active enzymes of this genome, by CAZy family (locus or protein name [GenBank protein]).
Taxonomy ID: 1908205
Lineage: cellular organisms; Bacteria; Bacillati; Actinomycetota; Actinomycetes; Mycobacteriales; Mycobacteriaceae; Mycobacterium
Glycoside Hydrolases (GH) in 41 proteins; GlycosylTransferases (GT) in 42 proteins; Carbohydrate Esterases (CE) in 23 proteins; Carbohydrate-Binding Modules (CBM) in 7 proteins

GH2 (1): ACN43I_26330 [XPS34923.1]
GH3 (2): ACN43I_11020 [XPS37828.1]; ACN43I_21740 [XPS34091.1]
GH5 (2): ACN43I_08030 [XPS38800.1]; ACN43I_04200 [XPS36595.1]
GH6 (1): ACN43I_12970 [XPS38166.1]
GH13 (5): ACN43I_07510 (TreS) [XPS37195.1]; ACN43I_30035 [XPS35571.1]; ACN43I_26555 [XPS34965.1]; ACN43I_24770 (TreY) [XPS34639.1]; ACN43I_31475 [XPS35835.1]
GH15 (2): ACN43I_29490 [XPS35477.1]; ACN43I_30160 (fragment) [XPS35594.1]
GH16 (2): ACN43I_01875 [XPS36187.1]; ACN43I_13655 [XPS38881.1]
GH28 (2): ACN43I_06185 [XPS36956.1]; ACN43I_06200 [XPS38779.1]
GH38 (1): ACN43I_16975 [XPS33235.1]
GH57 (1): ACN43I_20975 [XPS33955.1]
GH63 (1): ACN43I_09365 (GgH) [XPS37528.1]
GH65 (1): ACN43I_18155 [XPS38938.1]
GH76 (1): ACN43I_14080 [XPS38370.1]
GH77 (1): ACN43I_26925 (MalQ) [XPS35034.1]
GH178 (1): ACN43I_07420 [XPS37178.1]
GH183 (4): ACN43I_28905 [XPS35369.1]; ACN43I_19955 [XPS33776.1]; ACN43I_29020 [XPS35392.1]; ACN43I_06160 [XPS36951.1]
GHnc (9): ACN43I_02085 [XPS36223.1]; ACN43I_00700 [XPS35968.1]; ACN43I_03475 [XPS36464.1]; ACN43I_08215 [XPS37328.1]; ACN43I_28570 [XPS35311.1]; ACN43I_06295 [XPS36977.1]; ACN43I_08155 [XPS37316.1]; ACN43I_26015 [XPS34868.1]; ACN43I_28940 [XPS35376.1]
GT1 (5): ACN43I_25155 [XPS34708.1]; ACN43I_25120 [XPS34702.1]; ACN43I_22435 [XPS34224.1]; ACN43I_25130 [XPS39042.1]; ACN43I_10365 [XPS37712.1]
GT2 (8): ACN43I_15670 [XPS38660.1]; ACN43I_17190 (MftF) [XPS33275.1]; ACN43I_05545 [XPS36840.1]; ACN43I_00270 [XPS35894.1]; ACN43I_27595 [XPS35149.1]; ACN43I_07050 [XPS37106.1]; ACN43I_19080 [XPS33617.1]; ACN43I_06880 [XPS37076.1]
GT4 (11): ACN43I_15865 [XPS38692.1]; ACN43I_00770 (GlgA) [XPS35982.1]; ACN43I_26470 [XPS34949.1]; ACN43I_07430 [XPS37180.1]; ACN43I_15225 (MshA) [XPS38579.1]; ACN43I_06180 [XPS36955.1]; ACN43I_06195 [XPS36958.1]; ACN43I_23610 [XPS34430.1]; ACN43I_10960 [XPS37820.1]; ACN43I_28435 (PimB) [XPS35287.1]; ACN43I_20970 [XPS33954.1]
GT20 (1): ACN43I_04265 [XPS36608.1]
GT28 (1): ACN43I_28295 (MurG) [XPS35262.1]
GT35 (1): ACN43I_31470 [XPS35834.1]
GT39 (1): ACN43I_02275 [XPS38722.1]
GT51 (3): ACN43I_05765 (Pona2) [XPS36877.1]; ACN43I_29090 (Pona2) [XPS35405.1]; ACN43I_09305 [XPS37516.1]
GT53 (3): ACN43I_06980 [XPS37093.1]; ACN43I_06970 [XPS37091.1]; ACN43I_06975 [XPS37092.1]
GT81 (1): ACN43I_00790 [XPS35986.1]
GT83 (1): ACN43I_27460 [XPS35126.1]
GT85 (1): ACN43I_06965 [XPS37090.1]
GT87 (2): ACN43I_28400 [XPS35280.1]; ACN43I_01045 [XPS36032.1]
GT89 (1): ACN43I_07035 (ZomB) [XPS37103.1]
GT119 (2): ACN43I_28300 (FtsW) [XPS39095.1]; ACN43I_09625 [XPS37576.1]
CE1 (6): ACN43I_15825 [XPS38907.1]; ACN43I_07025 [XPS38793.1]; ACN43I_19855 [XPS33760.1]; ACN43I_26575 [XPS34968.1]; ACN43I_07795 [XPS37249.1]; ACN43I_07030 [XPS37102.1]
CE4 (2): ACN43I_01500 [XPS36116.1]; ACN43I_00485 [XPS35933.1]
CE5 (12): ACN43I_01920 [XPS36196.1]; ACN43I_29150 [XPS35415.1]; ACN43I_02800 [XPS38733.1]; ACN43I_17745 [XPS33380.1]; ACN43I_19935 [XPS33774.1]; ACN43I_16140 [XPS33085.1]; ACN43I_04205 [XPS36596.1]; ACN43I_17735 [XPS38927.1]; ACN43I_07965 [XPS37280.1]; ACN43I_17750 [XPS33381.1]; ACN43I_17740 [XPS33379.1]; ACN43I_06810 [XPS37063.1]
CE9 (1): ACN43I_20040 (NagA) [XPS33791.1]
CE14 (2): ACN43I_01580 (McA) [XPS36131.1]; ACN43I_00955 (MshB) [XPS36016.1]
CBM2 (1): ACN43I_25960 [XPS34858.1]
CBM48+GH13 (4): ACN43I_31480 (GlgB) [XPS35836.1]; ACN43I_24765 (TreZ) [XPS34638.1]; ACN43I_07485 (GlgX) [XPS38795.1]; ACN43I_24775 (GlgX) [XPS34640.1]
CBM50 (1): ACN43I_26895 [XPS35029.1]
CBM50+CBM50+CBM50 (1): ACN43I_26020 [XPS34869.1]